Pathway: Riboflavin metabolism - Pseudoduganella flava
KEGG pathway mfla00740
Organism: Pseudoduganella flava (Prokaryotes > Bacteria > Betaproteobacteria > Pseudoduganella)
Derived from the reference map by orthology, which does not show that the pathway is active here.
Class: Metabolism > Metabolism of cofactors and vitamins

## Riboflavin biosynthesis, plants and bacteria, GTP => riboflavin/FMN/FAD (module M00125, complete in this genome)
1. GTP => 2,5-Diamino-6-(5-phospho-D-ribosylamino)pyrimidin-4(3H)-one. GTP + 4 H2O <=> Formate + 2,5-Diamino-6-(5-phospho-D-ribosylamino)pyrimidin-4(3H)-one + 2 Orthophosphate (R00425, EC 3.5.4.25). Catalysed by GTP cyclohydrolase II: ribA (GO485_07035); 3,4-dihydroxy 2-butanone 4-phosphate synthase / GTP cyclohydrolase II: ribB (GO485_24810).
2. 2,5-Diamino-6-(5-phospho-D-ribosylamino)pyrimidin-4(3H)-one => 5-Amino-6-(5'-phosphoribosylamino)uracil. 2,5-Diamino-6-(5-phospho-D-ribosylamino)pyrimidin-4(3H)-one + H2O <=> 5-Amino-6-(5'-phosphoribosylamino)uracil + Ammonia (R03459, EC 3.5.4.26). Catalysed by diaminohydroxyphosphoribosylaminopyrimidine deaminase / 5-amino-6-(5-phosphoribosylamino)uracil reductase: ribD (GO485_24765).
3. 5-Amino-6-(5'-phosphoribosylamino)uracil => 5-Amino-6-(5'-phospho-D-ribitylamino)uracil. 5-Amino-6-(5'-phospho-D-ribitylamino)uracil + NADP+ <=> 5-Amino-6-(5'-phosphoribosylamino)uracil + NADPH + H+ (R03458, EC 1.1.1.193). Catalysed by diaminohydroxyphosphoribosylaminopyrimidine deaminase / 5-amino-6-(5-phosphoribosylamino)uracil reductase: ribD.
4. 5-Amino-6-(5'-phospho-D-ribitylamino)uracil => 5-Amino-6-(1-D-ribitylamino)uracil. 5-Amino-6-(5'-phospho-D-ribitylamino)uracil + H2O <=> 5-Amino-6-(1-D-ribitylamino)uracil + Orthophosphate (R07280, EC 3.1.3.104). Catalysed by FMN hydrolase / 5-amino-6-(5-phospho-D-ribitylamino)uracil phosphatase: GO485_13580.
5. New starting compound: D-Ribulose 5-phosphate => L-3,4-Dihydroxybutan-2-one 4-phosphate. D-Ribulose 5-phosphate <=> L-3,4-Dihydroxybutan-2-one 4-phosphate + Formate (R07281, EC 4.1.99.12). Catalysed by 3,4-dihydroxy 2-butanone 4-phosphate synthase: ribB (GO485_06650); 3,4-dihydroxy 2-butanone 4-phosphate synthase / GTP cyclohydrolase II: ribB.
6. 5-Amino-6-(1-D-ribitylamino)uracil + L-3,4-Dihydroxybutan-2-one 4-phosphate => 6,7-Dimethyl-8-(D-ribityl)lumazine. 5-Amino-6-(1-D-ribitylamino)uracil + L-3,4-Dihydroxybutan-2-one 4-phosphate <=> 6,7-Dimethyl-8-(D-ribityl)lumazine + 2 H2O + Orthophosphate (R04457, EC 2.5.1.78). Catalysed by 6,7-dimethyl-8-ribityllumazine synthase: GO485_24815.
7. 6,7-Dimethyl-8-(D-ribityl)lumazine => Riboflavin. 2 6,7-Dimethyl-8-(D-ribityl)lumazine <=> Riboflavin + 5-Amino-6-(1-D-ribitylamino)uracil (R00066, EC 2.5.1.9). Catalysed by riboflavin synthase: GO485_24770.
8. Riboflavin => FMN. ATP + Riboflavin <=> ADP + FMN (R00549, EC 2.7.1.26). Catalysed by riboflavin kinase / FMN adenylyltransferase: GO485_09730.
9. FMN => FAD. ATP + FMN <=> Diphosphate + FAD (R00161, EC 2.7.7.2). Catalysed by riboflavin kinase / FMN adenylyltransferase: GO485_09730.

## Further reactions
* FMN => Riboflavin. FMN + H2O <=> Riboflavin + Orthophosphate (R00548, EC 3.1.3.102). Catalysed by FMN hydrolase / 5-amino-6-(5-phospho-D-ribitylamino)uracil phosphatase: GO485_13580.
* Reduced FMN => Dimethylbenzimidazole. Reduced FMN + Oxygen <=> Dimethylbenzimidazole + D-Erythrose 4-phosphate + H2O (R09083, EC 1.13.11.79). Catalysed by 5,6-dimethylbenzimidazole synthase: bluB (GO485_03375).
* Dimethylallyl phosphate + Reduced FMN => Prenylated FMNH2. Dimethylallyl phosphate + Reduced FMN <=> Prenylated FMNH2 + Orthophosphate (R11225, EC 2.5.1.129). Catalysed by flavin prenyltransferase: GO485_15225.
* FMN => Reduced FMN. Reduced FMN + NADP+ <=> FMN + NADPH + H+ (R05706, EC 1.5.1.38). Catalysed by FMN reductase: ssuE (GO485_05125).
* Dimethylallyl diphosphate => Dimethylallyl phosphate. Dimethylallyl diphosphate + H2O <=> Dimethylallyl phosphate + Orthophosphate (R12896, EC 3.6.1.-). Catalysed by ADP-ribose diphosphatase: GO485_07085.

## Modules complete in this genome
* Riboflavin biosynthesis, plants and bacteria, GTP => riboflavin/FMN/FAD (M00125)
